A KEGG organism pathway
Organism: Chlorobaculum limnaeum (Prokaryotes > Bacteria > Chlorobiota > Chlorobaculum)
Derived from the reference map by orthology, which does not show that the pathway is active here.

## Reaction sequence 1 (genes listed for only part of it)
1) Sulfur-carrier protein => Adenylyl-[sulfur-carrier protein]. Reaction R07459. No gene is listed for this step.
2) Adenylyl-[sulfur-carrier protein] => Thiocarboxy-[sulfur-carrier protein]. Reaction R07461. No gene is listed for this step.
3) New starting compound: L-Tyrosine => Iminoglycine. L-Tyrosine + S-Adenosyl-L-methionine + Reduced acceptor <=> Iminoglycine + 4-Cresol + 5'-Deoxyadenosine + L-Methionine + Acceptor (R10246, EC 4.1.99.19). Catalysed by 2-iminoacetate synthase: BIU88_07660.
4) 1-Deoxy-D-xylulose 5-phosphate + Iminoglycine + Thiocarboxy-[sulfur-carrier protein] => 2-[(2R,5Z)-2-Carboxy-4-methylthiazol-5(2H)-ylidene]ethyl phosphate. 1-Deoxy-D-xylulose 5-phosphate + Iminoglycine + Thiocarboxy-[sulfur-carrier protein] <=> 2-[(2R,5Z)-2-Carboxy-4-methylthiazol-5(2H)-ylidene]ethyl phosphate + Sulfur-carrier protein + 2 H2O (R10247, EC 2.8.1.10). Catalysed by thiazole synthase: BIU88_07655.
5) 2-[(2R,5Z)-2-Carboxy-4-methylthiazol-5(2H)-ylidene]ethyl phosphate => 2-(2-Carboxy-4-methylthiazol-5-yl)ethyl phosphate. Reaction R09977. No gene is listed for this step.
6) New starting compound: Aminoimidazole ribotide => 4-Amino-2-methyl-5-(phosphooxymethyl)pyrimidine. Aminoimidazole ribotide + S-Adenosyl-L-methionine <=> 4-Amino-2-methyl-5-(phosphooxymethyl)pyrimidine + 5'-Deoxyadenosine + L-Methionine + Formate + CO (R03472, EC 4.1.99.17). Catalysed by phosphomethylpyrimidine synthase: BIU88_03485.
7) 4-Amino-2-methyl-5-(phosphooxymethyl)pyrimidine => 4-Amino-5-hydroxymethyl-2-methylpyrimidine diphosphate. ATP + 4-Amino-2-methyl-5-(phosphooxymethyl)pyrimidine <=> ADP + 4-Amino-5-hydroxymethyl-2-methylpyrimidine diphosphate (R04509, EC 2.7.4.7). Catalysed by hydroxymethylpyrimidine/phosphomethylpyrimidine kinase: BIU88_05200.
8) 4-Amino-5-hydroxymethyl-2-methylpyrimidine diphosphate + 2-(2-Carboxy-4-methylthiazol-5-yl)ethyl phosphate => Thiamin monophosphate. 4-Amino-5-hydroxymethyl-2-methylpyrimidine diphosphate + 2-(2-Carboxy-4-methylthiazol-5-yl)ethyl phosphate <=> Thiamin monophosphate + Diphosphate + CO2 (R10712, EC 2.5.1.3). Catalysed by thiamine-phosphate pyrophosphorylase: BIU88_05205, BIU88_05210.
9) Thiamin monophosphate => Thiamin diphosphate. ATP + Thiamin monophosphate <=> ADP + Thiamin diphosphate (R00617, EC 2.7.4.16). Catalysed by thiamine-monophosphate kinase: BIU88_00790.

## Reaction sequence 2 (genes listed for only part of it)
1) 5-(2-Hydroxyethyl)-4-methylthiazole => 4-Methyl-5-(2-phosphooxyethyl)thiazole. Reaction R04448. No gene is listed for this step.
2) New starting compound: 4-Amino-5-hydroxymethyl-2-methylpyrimidine => 4-Amino-2-methyl-5-(phosphooxymethyl)pyrimidine. ATP + 4-Amino-5-hydroxymethyl-2-methylpyrimidine <=> ADP + 4-Amino-2-methyl-5-(phosphooxymethyl)pyrimidine (R03471, EC 2.7.1.49). Catalysed by hydroxymethylpyrimidine/phosphomethylpyrimidine kinase: BIU88_05200.
3) 4-Amino-2-methyl-5-(phosphooxymethyl)pyrimidine => 4-Amino-5-hydroxymethyl-2-methylpyrimidine diphosphate. Reaction R04509 (BIU88_05200), as in step 7 of reaction sequence 1.
4) 4-Amino-5-hydroxymethyl-2-methylpyrimidine diphosphate + 4-Methyl-5-(2-phosphooxyethyl)thiazole => Thiamin monophosphate. 4-Amino-5-hydroxymethyl-2-methylpyrimidine diphosphate + 4-Methyl-5-(2-phosphooxyethyl)thiazole <=> Diphosphate + Thiamin monophosphate (R03223, EC 2.5.1.3). Catalysed by thiamine-phosphate pyrophosphorylase: BIU88_05205, BIU88_05210.

## Further reactions
Thiamin monophosphate => Thiamine. Thiamin monophosphate + H2O <=> Thiamine + Orthophosphate (R02135, EC 3.1.3.100). Catalysed by ribosome biogenesis GTPase / thiamine phosphate phosphatase: BIU88_02805.
Thiamin diphosphate => Thiamin monophosphate. Thiamin diphosphate + H2O <=> Thiamin monophosphate + Orthophosphate (R00615, EC 3.6.1.-). Catalysed by ribosome biogenesis GTPase / thiamine phosphate phosphatase: BIU88_02805.
Thiamin diphosphate => Thiamin triphosphate. Thiamin diphosphate + ADP <=> Thiamin triphosphate + AMP (R11319, EC 2.7.4.3). Catalysed by adenylate kinase: BIU88_05155.
D-Glyceraldehyde 3-phosphate + Pyruvate => 1-Deoxy-D-xylulose 5-phosphate. Pyruvate + D-Glyceraldehyde 3-phosphate <=> 1-Deoxy-D-xylulose 5-phosphate + CO2 (R05636, EC 2.2.1.7). Catalysed by 1-deoxy-D-xylulose-5-phosphate synthase: BIU88_01635.
[Enzyme]-cysteine + L-Cysteine => [Enzyme]-S-sulfanylcysteine. [Enzyme]-cysteine + L-Cysteine <=> [Enzyme]-S-sulfanylcysteine + L-Alanine (R07460, EC 2.8.1.7). Catalysed by cysteine desulfurase: BIU88_10720.

Name of this pathway: Thiamine metabolism - Chlorobaculum limnaeum
KEGG pathway clz00730
Class: Metabolism > Metabolism of cofactors and vitamins
